Protein homeostasis > ubiquitin-proteasome system > ubiquitin-fold protein deconjugation > RUB deconjugation > deneddylase activities > deneddylase (DEN1)
Vaccinium macrocarpon, MapMan bin assignment (PLAZA 5.0)

Identifier: 19.2.3.3.2.3
Parent bin: Protein homeostasis > ubiquitin-proteasome system > ubiquitin-fold protein deconjugation > RUB deconjugation > deneddylase activities

Genes assigned to this bin (2):
- vmacro14479
- vmacro14781
